XMP biosynthesis via de novo pathway in Struthio camelus australis

Class: Purine metabolism. Proteins placed by automatic annotation (unreviewed entries).

Sub-pathway: XMP from IMP
Step 1 of 1: IMP dehydrogenase (EC 1.1.1.205). Genes: N308_05142 (A0A093JT57)
  IMP + NAD(+) + H2O = XMP + NADH + H(+) [RHEA:11708]
